A KEGG organism pathway
Organism: Labilibaculum antarcticum (Prokaryotes > Bacteria > Bacteroidota > Labilibaculum)
The steps and any description are KEGG's general ones. This genome's genes are matched to them by orthology.

## Genes
* ALGA_1330: hypothetical protein [K00287; EC 1.5.1.3]
* ALGA_2313: methionine synthase [K00548; EC 2.1.1.13]
* ALGA_1331: thymidylate synthase [K00560; EC 2.1.1.45]
* ALGA_0845: serine hydroxymethyltransferase [K00600; EC 2.1.2.1]
* ALGA_2380: 5-formyltetrahydrofolate cyclo-ligase [K01934; EC 6.3.3.2]

Name of this pathway: Folate transport and metabolism - Labilibaculum antarcticum
KEGG pathway mbas04981
Class: Organismal Systems > Digestive system
